D-gluconate degradation in Daedalea quercina L-15889

Class: Carbohydrate acid metabolism. Proteins placed by automatic annotation (unreviewed entries).

Member: gluconokinase (EC 2.7.1.12). Genes: DAEQUDRAFT_755618 (A0A165SCA8)
  D-gluconate + ATP = 6-phospho-D-gluconate + ADP + H(+) [RHEA:19433]
